Protein lipoylation via exogenous pathway in Draconibacterium halophilum

Class: Protein modification. Proteins placed by automatic annotation (unreviewed entries).

Sub-pathway: protein N(6)-(lipoyl)lysine from lipoate
Step 1 of 2: lipoate--protein ligase (EC 6.3.1.20). Genes: G0Q07_03240 (A0A6C0R9Z3)
  L-lysyl-[lipoyl-carrier protein] + (R)-lipoate + ATP = N(6)-[(R)-lipoyl]-L-lysyl-[lipoyl-carrier protein] + AMP + diphosphate + H(+) [RHEA:49288]
